Organism: Martinezella leucaenae. Proteins placed by automatic annotation (unreviewed entries).

Member: phosphatidylglycerol--prolipoprotein diacylglyceryl transferase (EC 2.5.1.145). Genes: lgt (GGE60_000050, A0A7W6ZPS7)
  L-cysteinyl-[prolipoprotein] + a 1,2-diacyl-sn-glycero-3-phospho-(1'-sn-glycerol) = an S-1,2-diacyl-sn-glyceryl-L-cysteinyl-[prolipoprotein] + sn-glycerol 1-phosphate + H(+) [RHEA:56712]

Pathway: lipoprotein biosynthesis (diacylglyceryl transfer) (protein modification) in Martinezella leucaenae.
